Organism: Zea mays Oh43
Source: MaizeGDB_E2P2_Oh43 E2P2 pathway table (computationally predicted pathway/genome database)

Reaction steps:
1. UDP-α-D-glucose + kaempferol => kaempferol-3-glucoside + UDP + H+ (EC 2.4.1.91)
   enzyme: flavonol 3-O-glucosyltransferase, encoded by Zm00039ab058230, Zm00039ab058250, Zm00039ab058270, Zm00039ab068730, Zm00039ab071390, Zm00039ab077170, Zm00039ab098570, Zm00039ab099240, Zm00039ab099250, Zm00039ab203330, Zm00039ab251190, Zm00039ab253510, Zm00039ab393850, Zm00039ab393860, Zm00039ab393870, Zm00039ab441850, Zm00039ab442210
2. UDP-α-D-glucose + kaempferol-3-glucoside => H+ + kaempferol 3-O-β-D-glucosyl-(1->2)-glucoside + UDP (EC 2.4.1.239)
   no enzyme is linked to this step in the database
3. UDP-α-D-glucose + kaempferol 3-O-β-D-glucosyl-(1->2)-glucoside => kaempferol 3-O-β-D-glucosyl-(1->2)-glucosyl-(1->2)-β-D-glucoside + UDP (EC 2.4.1.240)
   no enzyme is linked to this step in the database
4. (E)-4-coumaroyl-CoA + kaempferol 3-O-β-D-glucosyl-(1->2)-glucosyl-(1->2)-β-D-glucoside => kaempferol 3-O-[6-(4-coumaroyl)-β-D-glucosyl-(1->2)-glucosyl-(1->2)-β-D-glucoside + coenzyme A (EC 2.3.1.173)
   no enzyme is linked to this step in the database

Genes (17): Zm00039ab058230, Zm00039ab058250, Zm00039ab058270, Zm00039ab068730, Zm00039ab071390, Zm00039ab077170, Zm00039ab098570, Zm00039ab099240, Zm00039ab099250, Zm00039ab203330, Zm00039ab251190, Zm00039ab253510, Zm00039ab393850, Zm00039ab393860, Zm00039ab393870, Zm00039ab441850, Zm00039ab442210

The pathway described above is: kaempferol triglucoside biosynthesis

Identifier: PWY-5348
Pathway class: Flavonol Biosynthesis; Glycosylation
Linked pathways: kaempferol -> flavonol biosynthesis
Expected taxonomic range: Fabaceae
Expected taxonomic range: Fabaceae
References: PMID 16665658, 16663526, 160697, 6462109, 145116

Summary (from the reference record of this pathway):
General background: The major flavonoids found in pea (Pisum sativum) are glucosylated and acylated flavonols. Kaempferol and quercetin appear mainly as 3-triglucoside and their p-coumaric acid ester and have been identified in different tissues indicating that each organ in pea seedlings develops his own specific flavonoid pattern. It appears that light influences the formation of the various flavonols, kaempferol dominating in the absence of light and both kaempferol and quercetin derivates formed under light conditions. Although the physiological function of those flavonol glycosides in pea is not exhaustively investigated it could be demonstrated that the compounds are somehow associated with chlorophyll content, specific leaf mass, photosynthetic rate and stomatal frequency [PMID 16665658] [PMID 16663526]. About the pathway: Time course experiments indicated that the formation of the flavonol 3-triglucosides involves three different glucosyltransferases sequentially adding glucose to the flavonol aglycones [PMID 160697]. It has been demonstrated that each glucosylation step is carried out by a similar yet different flavonol glucosyltransferase distinguished by substrate specificity and physico-chemical and kinetic properties [PMID 6462109]. Only flavonol 3-glucoside accumulates in vivo whereas the intermediates, i.e. flavonol mono- and diglucosides have been verified in in vitro experiments [PMID 160697]. It has been suggested that the different Km values of the involved glucosyltransferases are responsible for this phenomena since the rate-limiting step is located at the beginning of the pathway. The subsequent enzymes efficiently convert the intermediates to the flavonol 3-triglucoside not allowing to pile up the intermediate mono- and diglucosides [PMID 6462109]. The final enzyme activity catalyzing the acylation of flavonol 3-triglucoside has been observed in crude enzyme extracts of pea seedlings [PMID 145116]. The final product (this pathway), i.e. kaempferol 3-O-[6-(4-coumaroyl)-β-D-glucosyl-(1->2)-glucosyl-(1->2)-β-D-glucoside constitutes one of the most abundant flavonoids characterized in Pisum sativum.
